# augustus_masked-scaffold426-abinit-gene-1.3 targets (part 1 of 7)

Organism: Eragrostis tef
Source: PlantRegMap
Method: promoter scan with the factor's binding motif, no further support

Genes with the motif in their promoter (5439):
maker-scaffold3771-augustus-gene-0.43, maker-scaffold287-snap-gene-0.45, maker-scaffold2209-augustus-gene-0.26, maker-scaffold7943-augustus-gene-0.20, maker-scaffold13169-augustus-gene-0.10, maker-scaffold8816-augustus-gene-0.33, maker-scaffold6472-snap-gene-0.34, maker-scaffold404-augustus-gene-6.27, augustus_masked-scaffold3280-abinit-gene-1.6, augustus_masked-scaffold2049-abinit-gene-1.2, snap_masked-scaffold2360-abinit-gene-3.5, maker-scaffold4314-snap-gene-2.34, maker-scaffold460-snap-gene-1.43, maker-scaffold5600-snap-gene-0.44, maker-scaffold301-augustus-gene-0.28, maker-scaffold1388-snap-gene-0.26, maker-scaffold832-augustus-gene-0.37, augustus_masked-scaffold5913-abinit-gene-2.6, maker-scaffold692-augustus-gene-0.34, maker-scaffold1281-snap-gene-0.39, maker-scaffold3724-augustus-gene-2.9, maker-scaffold4686-augustus-gene-0.26, snap_masked-scaffold5551-abinit-gene-0.20, maker-scaffold1605-augustus-gene-1.42, maker-scaffold2688-snap-gene-0.59,
maker-scaffold9896-snap-gene-1.42, maker-scaffold10414-augustus-gene-0.32, maker-scaffold1891-augustus-gene-0.11, augustus_masked-scaffold1953-abinit-gene-0.13, augustus_masked-scaffold51-abinit-gene-0.14, maker-scaffold20562-augustus-gene-0.5, maker-scaffold8411-augustus-gene-0.15, maker-scaffold655-augustus-gene-0.29, maker-scaffold18-snap-gene-0.33, maker-scaffold2868-snap-gene-0.39, maker-scaffold2616-augustus-gene-0.19, maker-scaffold12265-augustus-gene-0.8, augustus_masked-scaffold8281-abinit-gene-0.0, augustus_masked-scaffold3829-abinit-gene-1.9, maker-scaffold525-augustus-gene-3.36, maker-scaffold2533-augustus-gene-1.39, maker-scaffold3955-augustus-gene-0.17, augustus_masked-scaffold779-abinit-gene-0.9, snap_masked-scaffold8713-abinit-gene-0.18, snap_masked-scaffold2607-abinit-gene-0.9, maker-scaffold733-augustus-gene-1.15, maker-scaffold15897-snap-gene-0.5, maker-scaffold6857-augustus-gene-0.28, maker-scaffold5831-augustus-gene-0.37, snap_masked-scaffold2780-abinit-gene-0.28,
maker-scaffold166-snap-gene-0.34, maker-scaffold4406-augustus-gene-2.16, augustus_masked-scaffold171-abinit-gene-1.5, maker-scaffold1129-snap-gene-0.17, maker-scaffold2452-augustus-gene-1.45, maker-scaffold2676-snap-gene-1.22, maker-scaffold5028-augustus-gene-0.14, augustus_masked-scaffold5202-abinit-gene-0.1, maker-scaffold7268-snap-gene-0.51, maker-scaffold6031-snap-gene-0.70, maker-scaffold8934-snap-gene-1.39, maker-scaffold10107-snap-gene-0.25, snap_masked-scaffold4725-abinit-gene-0.13, maker-scaffold5876-augustus-gene-0.29, maker-scaffold3539-augustus-gene-0.25, maker-scaffold4730-augustus-gene-1.25, maker-scaffold2028-augustus-gene-2.25, maker-scaffold504-snap-gene-3.19, maker-scaffold6777-augustus-gene-0.45, maker-scaffold364-snap-gene-2.57, maker-scaffold1261-snap-gene-0.35, maker-scaffold2904-snap-gene-0.50, maker-scaffold8711-augustus-gene-0.6, maker-scaffold354-augustus-gene-0.33, snap_masked-scaffold7493-abinit-gene-0.6,
maker-scaffold3901-snap-gene-0.41, maker-scaffold4944-snap-gene-1.51, augustus_masked-scaffold7731-abinit-gene-0.3, maker-scaffold1036-augustus-gene-0.6, maker-scaffold2655-snap-gene-0.37, maker-scaffold5995-snap-gene-1.43, augustus_masked-scaffold344-abinit-gene-1.5, maker-scaffold9064-augustus-gene-0.27, augustus_masked-scaffold3161-abinit-gene-0.14, snap_masked-scaffold3332-abinit-gene-0.3, augustus_masked-scaffold15594-abinit-gene-0.0, maker-scaffold1314-snap-gene-4.57, maker-scaffold7216-augustus-gene-0.32, maker-scaffold6829-augustus-gene-0.32, maker-scaffold7243-snap-gene-0.22, maker-scaffold1981-augustus-gene-1.25, maker-scaffold6476-augustus-gene-0.30, snap_masked-scaffold6446-abinit-gene-0.1, maker-scaffold5133-snap-gene-0.33, maker-scaffold3096-augustus-gene-2.14, maker-scaffold5960-snap-gene-0.44, maker-scaffold9553-augustus-gene-0.26, maker-scaffold8157-augustus-gene-0.20, maker-scaffold2740-augustus-gene-0.17, augustus_masked-scaffold4241-abinit-gene-0.6,
maker-scaffold3133-augustus-gene-0.20, maker-scaffold4893-snap-gene-0.39, maker-scaffold6048-snap-gene-0.35, maker-scaffold1131-snap-gene-0.27, maker-scaffold4663-augustus-gene-0.25, maker-scaffold7352-snap-gene-1.29, snap_masked-scaffold5772-abinit-gene-0.10, maker-scaffold5410-snap-gene-0.24, maker-scaffold1369-snap-gene-0.13, snap_masked-scaffold1794-abinit-gene-0.14, augustus_masked-scaffold2400-abinit-gene-1.3, maker-scaffold4986-snap-gene-0.25, maker-scaffold750-augustus-gene-1.38, maker-scaffold6152-snap-gene-0.34, maker-scaffold3100-augustus-gene-0.16, maker-scaffold2117-snap-gene-0.29, augustus_masked-scaffold2260-abinit-gene-0.4, maker-scaffold3193-snap-gene-0.31, maker-scaffold880-snap-gene-1.36, maker-scaffold329-snap-gene-0.25, maker-scaffold9640-augustus-gene-0.28, augustus_masked-scaffold5483-abinit-gene-1.0, maker-scaffold10508-augustus-gene-0.19, maker-scaffold4562-augustus-gene-0.14, maker-scaffold3115-snap-gene-0.22,
maker-scaffold2922-augustus-gene-0.42, maker-scaffold6468-augustus-gene-0.41, maker-scaffold4621-augustus-gene-0.34, maker-scaffold1365-snap-gene-2.36, maker-scaffold4519-snap-gene-1.45, maker-scaffold4151-snap-gene-0.37, maker-scaffold1329-augustus-gene-0.31, maker-scaffold458-snap-gene-1.47, maker-scaffold636-snap-gene-0.26, maker-scaffold461-snap-gene-3.31, augustus_masked-scaffold4676-abinit-gene-0.1, maker-scaffold6468-snap-gene-0.50, maker-scaffold1994-snap-gene-0.37, maker-scaffold6117-snap-gene-0.23, maker-scaffold9586-snap-gene-0.12, maker-scaffold5326-snap-gene-0.18, maker-scaffold2005-snap-gene-0.16, maker-scaffold12566-augustus-gene-0.19, maker-scaffold1071-augustus-gene-1.20, maker-scaffold1515-augustus-gene-1.18, maker-scaffold4514-snap-gene-0.20, maker-scaffold19718-snap-gene-0.7, maker-scaffold7493-snap-gene-0.13, maker-scaffold2243-augustus-gene-0.22, maker-scaffold5892-snap-gene-0.25,
maker-scaffold788-augustus-gene-0.23, maker-scaffold6407-snap-gene-0.33, maker-scaffold955-snap-gene-2.53, maker-scaffold5049-snap-gene-0.37, maker-scaffold242-augustus-gene-0.28, maker-scaffold876-augustus-gene-0.24, maker-scaffold4780-snap-gene-0.17, maker-scaffold11146-snap-gene-0.22, maker-scaffold3419-augustus-gene-1.23, maker-scaffold1430-snap-gene-0.36, maker-scaffold9606-snap-gene-0.11, maker-scaffold4546-snap-gene-0.43, maker-scaffold7803-snap-gene-0.11, augustus_masked-scaffold535-abinit-gene-1.7, maker-scaffold8012-augustus-gene-1.36, maker-scaffold5861-augustus-gene-1.23, snap_masked-scaffold1698-abinit-gene-0.28, maker-scaffold1004-snap-gene-0.45, maker-scaffold1523-augustus-gene-1.41, maker-scaffold4485-augustus-gene-0.15, snap_masked-scaffold16012-abinit-gene-0.38, maker-scaffold590-augustus-gene-0.37, maker-scaffold3279-snap-gene-0.30, maker-scaffold1813-augustus-gene-0.31, maker-scaffold2533-snap-gene-0.30,
maker-scaffold5160-snap-gene-0.51, maker-scaffold6078-augustus-gene-0.17, maker-scaffold3423-snap-gene-0.50, snap_masked-scaffold2678-abinit-gene-0.24, maker-scaffold2345-snap-gene-1.32, snap_masked-scaffold7999-abinit-gene-0.19, maker-scaffold5841-snap-gene-0.36, augustus_masked-scaffold939-abinit-gene-0.9, maker-scaffold4423-snap-gene-0.30, maker-scaffold5892-augustus-gene-0.18, maker-scaffold1020-snap-gene-0.45, maker-scaffold8044-snap-gene-0.13, snap_masked-scaffold6241-abinit-gene-0.18, maker-scaffold633-snap-gene-2.26, maker-scaffold6409-snap-gene-0.38, maker-scaffold4524-snap-gene-0.20, snap_masked-scaffold3971-abinit-gene-0.28, maker-scaffold8230-augustus-gene-0.12, maker-scaffold10896-snap-gene-0.38, maker-scaffold1433-augustus-gene-3.28, maker-scaffold10133-snap-gene-0.48, maker-scaffold15847-snap-gene-0.31, maker-scaffold13740-snap-gene-0.20, maker-scaffold425-snap-gene-0.41, maker-scaffold5824-snap-gene-0.22,
snap_masked-scaffold7282-abinit-gene-0.24, maker-scaffold4064-snap-gene-1.28, augustus_masked-scaffold3349-abinit-gene-0.9, snap_masked-scaffold2897-abinit-gene-0.18, maker-scaffold1372-augustus-gene-1.42, maker-scaffold5899-augustus-gene-0.11, maker-scaffold6989-snap-gene-0.28, augustus_masked-scaffold1346-abinit-gene-2.6, maker-scaffold3368-augustus-gene-2.15, snap_masked-scaffold1994-abinit-gene-0.26, maker-scaffold6289-snap-gene-0.44, maker-scaffold3379-augustus-gene-0.26, maker-scaffold2345-augustus-gene-1.26, maker-scaffold1892-snap-gene-2.14, maker-scaffold1894-augustus-gene-0.36, maker-scaffold2025-augustus-gene-1.37, maker-scaffold5789-snap-gene-0.35, maker-scaffold7159-snap-gene-0.24, augustus_masked-scaffold10607-abinit-gene-0.2, snap_masked-scaffold6512-abinit-gene-1.11, maker-scaffold5890-augustus-gene-0.4, maker-scaffold2004-snap-gene-1.27, maker-scaffold18706-snap-gene-0.8, maker-scaffold1003-snap-gene-1.41, maker-scaffold7924-augustus-gene-0.38,
maker-scaffold1316-snap-gene-0.47, maker-scaffold4252-snap-gene-0.51, maker-scaffold5335-snap-gene-0.39, snap_masked-scaffold1240-abinit-gene-0.29, snap_masked-scaffold4451-abinit-gene-0.12, maker-scaffold2566-snap-gene-1.64, maker-scaffold4151-augustus-gene-0.30, snap_masked-scaffold1186-abinit-gene-1.11, maker-scaffold2551-snap-gene-0.41, maker-scaffold493-augustus-gene-1.41, maker-scaffold7258-snap-gene-0.30, maker-scaffold2219-snap-gene-0.36, maker-scaffold1302-augustus-gene-1.34, maker-scaffold5373-augustus-gene-1.30, maker-scaffold1934-augustus-gene-0.43, maker-scaffold2028-snap-gene-0.32, maker-scaffold461-snap-gene-0.56, snap_masked-scaffold5426-abinit-gene-0.20, maker-scaffold2301-augustus-gene-1.54, maker-scaffold7871-augustus-gene-0.19, maker-scaffold7159-snap-gene-0.28, maker-scaffold2806-augustus-gene-0.43, maker-scaffold3548-augustus-gene-1.52, maker-scaffold1848-snap-gene-0.17, maker-scaffold10514-snap-gene-0.31,
maker-scaffold6903-augustus-gene-0.9, augustus_masked-scaffold1477-abinit-gene-0.1, maker-scaffold4508-augustus-gene-0.42, maker-scaffold1116-augustus-gene-0.41, maker-scaffold3990-snap-gene-0.29, augustus_masked-scaffold2422-abinit-gene-1.3, maker-scaffold782-augustus-gene-1.31, maker-scaffold7545-augustus-gene-0.40, maker-scaffold7825-augustus-gene-0.15, maker-scaffold14415-augustus-gene-0.12, maker-scaffold7596-augustus-gene-0.20, snap_masked-scaffold3102-abinit-gene-1.24, maker-scaffold2063-snap-gene-0.17, augustus_masked-scaffold1732-abinit-gene-1.4, augustus_masked-scaffold7170-abinit-gene-0.8, maker-scaffold6155-augustus-gene-0.22, maker-scaffold5703-snap-gene-0.12, maker-scaffold5709-augustus-gene-0.31, augustus_masked-scaffold2837-abinit-gene-0.1, maker-scaffold6561-snap-gene-0.25, snap_masked-scaffold105-abinit-gene-5.33, maker-scaffold3437-augustus-gene-0.20, maker-scaffold2197-augustus-gene-1.39, maker-scaffold7505-augustus-gene-0.31, snap_masked-scaffold1980-abinit-gene-0.10,
maker-scaffold4139-snap-gene-0.34, maker-scaffold3851-snap-gene-2.35, maker-scaffold457-snap-gene-0.31, maker-scaffold2628-snap-gene-2.25, augustus_masked-scaffold11497-abinit-gene-0.2, maker-scaffold16291-augustus-gene-0.2, maker-scaffold11034-augustus-gene-0.33, maker-scaffold8596-augustus-gene-0.42, maker-scaffold442-snap-gene-3.20, maker-scaffold2462-augustus-gene-1.41, maker-scaffold348-snap-gene-0.12, augustus_masked-scaffold3140-abinit-gene-0.10, maker-scaffold9313-augustus-gene-0.23, maker-scaffold5731-augustus-gene-0.38, maker-scaffold2876-augustus-gene-1.28, maker-scaffold2528-augustus-gene-1.33, augustus_masked-scaffold11721-abinit-gene-0.2, maker-scaffold3967-snap-gene-0.22, snap_masked-scaffold1506-abinit-gene-1.7, snap_masked-scaffold453-abinit-gene-1.21, maker-scaffold821-snap-gene-0.38, snap_masked-scaffold21989-abinit-gene-0.2, maker-scaffold7352-augustus-gene-1.27, maker-scaffold6436-snap-gene-0.23, maker-scaffold1322-augustus-gene-0.43,
snap_masked-scaffold4349-abinit-gene-2.35, snap_masked-scaffold4590-abinit-gene-0.22, snap_masked-scaffold768-abinit-gene-0.24, maker-scaffold3462-augustus-gene-0.26, maker-scaffold2847-augustus-gene-2.33, maker-scaffold1146-augustus-gene-0.30, maker-scaffold592-augustus-gene-1.36, maker-scaffold3626-snap-gene-0.50, maker-scaffold2788-augustus-gene-1.40, maker-scaffold1170-augustus-gene-1.34, maker-scaffold3727-snap-gene-1.32, maker-scaffold2828-snap-gene-1.19, maker-scaffold1952-snap-gene-0.46, augustus_masked-scaffold6040-abinit-gene-0.0, maker-scaffold3078-snap-gene-3.52, maker-scaffold1522-augustus-gene-1.19, snap_masked-scaffold3069-abinit-gene-0.10, maker-scaffold661-augustus-gene-0.25, maker-scaffold2312-snap-gene-1.57, maker-scaffold520-snap-gene-2.49, maker-scaffold1832-snap-gene-1.44, maker-scaffold7833-augustus-gene-0.26, maker-scaffold5368-augustus-gene-0.24, maker-scaffold10916-snap-gene-0.41, maker-scaffold561-augustus-gene-0.20,
maker-scaffold6892-augustus-gene-0.18, maker-scaffold12697-augustus-gene-0.16, augustus_masked-scaffold3921-abinit-gene-0.4, maker-scaffold1145-augustus-gene-0.22, snap_masked-scaffold610-abinit-gene-2.38, maker-scaffold4451-augustus-gene-2.56, maker-scaffold1822-snap-gene-0.34, maker-scaffold2850-snap-gene-0.38, maker-scaffold2172-augustus-gene-0.24, maker-scaffold3308-snap-gene-1.33, maker-scaffold10682-augustus-gene-0.10, maker-scaffold2638-snap-gene-2.33, maker-scaffold6638-snap-gene-0.38, maker-scaffold6518-augustus-gene-1.29, maker-scaffold9355-snap-gene-0.24, maker-scaffold1801-augustus-gene-0.25, augustus_masked-scaffold6535-abinit-gene-0.6, augustus_masked-scaffold3866-abinit-gene-0.13, maker-scaffold3836-snap-gene-0.6, snap_masked-scaffold1822-abinit-gene-1.30, maker-scaffold6342-snap-gene-0.42, maker-scaffold6860-snap-gene-0.31, maker-scaffold14719-augustus-gene-0.14, snap_masked-scaffold4910-abinit-gene-0.17, snap_masked-scaffold2368-abinit-gene-0.18,
maker-scaffold10598-augustus-gene-0.29, maker-scaffold8087-snap-gene-0.30, maker-scaffold297-augustus-gene-0.35, maker-scaffold19358-augustus-gene-0.2, maker-scaffold553-snap-gene-4.39, maker-scaffold7587-augustus-gene-1.22, maker-scaffold2049-snap-gene-0.29, augustus_masked-scaffold981-abinit-gene-0.4, maker-scaffold3738-snap-gene-0.30, maker-scaffold9300-snap-gene-0.19, augustus_masked-scaffold3116-abinit-gene-1.8, maker-scaffold6238-augustus-gene-0.33, maker-scaffold9-augustus-gene-0.34, augustus_masked-scaffold1886-abinit-gene-0.10, maker-scaffold6418-augustus-gene-0.35, maker-scaffold10220-augustus-gene-0.22, maker-scaffold6933-snap-gene-0.16, maker-scaffold1915-snap-gene-1.50, maker-scaffold3209-snap-gene-0.39, augustus_masked-scaffold3997-abinit-gene-1.5, maker-scaffold13892-augustus-gene-0.35, augustus_masked-scaffold18299-abinit-gene-0.0, maker-scaffold2360-snap-gene-2.56, augustus_masked-scaffold16737-abinit-gene-0.0, maker-scaffold5324-snap-gene-0.22,
snap_masked-scaffold1977-abinit-gene-0.8, augustus_masked-scaffold5601-abinit-gene-2.11, maker-scaffold6577-snap-gene-0.26, augustus_masked-scaffold51-abinit-gene-0.6, snap_masked-scaffold882-abinit-gene-1.32, maker-scaffold2717-augustus-gene-1.21, augustus_masked-scaffold9647-abinit-gene-0.3, snap_masked-scaffold282-abinit-gene-0.20, maker-scaffold4723-snap-gene-1.53, maker-scaffold8769-snap-gene-0.3, maker-scaffold991-snap-gene-1.32, augustus_masked-scaffold2598-abinit-gene-1.4, maker-scaffold2404-snap-gene-0.41, snap_masked-scaffold1304-abinit-gene-1.35, maker-scaffold5674-augustus-gene-0.34, maker-scaffold2396-augustus-gene-0.27, maker-scaffold2039-augustus-gene-0.3, maker-scaffold7530-snap-gene-0.25, augustus_masked-scaffold149-abinit-gene-2.3, augustus_masked-scaffold2224-abinit-gene-2.7, augustus_masked-scaffold1663-abinit-gene-0.0, maker-scaffold433-augustus-gene-2.61, maker-scaffold4798-augustus-gene-2.45, maker-scaffold2244-augustus-gene-1.51, maker-scaffold675-augustus-gene-0.9,
maker-scaffold1003-augustus-gene-1.33, maker-scaffold5807-augustus-gene-0.27, augustus_masked-scaffold2267-abinit-gene-1.0, maker-scaffold1687-augustus-gene-1.18, maker-scaffold37-augustus-gene-0.37, maker-scaffold8621-snap-gene-0.35, maker-scaffold362-snap-gene-0.35, maker-scaffold3768-snap-gene-0.27, maker-scaffold2784-snap-gene-0.28, maker-scaffold426-snap-gene-2.11, maker-scaffold404-snap-gene-2.49, maker-scaffold9504-augustus-gene-0.36, maker-scaffold7220-augustus-gene-1.6, augustus_masked-scaffold4106-abinit-gene-1.15, maker-scaffold7608-snap-gene-0.40, maker-scaffold7686-augustus-gene-1.48, maker-scaffold2053-snap-gene-0.37, maker-scaffold9319-augustus-gene-0.34, augustus_masked-scaffold2027-abinit-gene-0.5, maker-scaffold5606-snap-gene-0.29, maker-scaffold106-augustus-gene-0.25, maker-scaffold1934-snap-gene-1.67, maker-scaffold1091-snap-gene-0.47, maker-scaffold170-snap-gene-1.30, maker-scaffold1142-augustus-gene-0.32,
maker-scaffold2083-snap-gene-0.8, snap_masked-scaffold5088-abinit-gene-0.1, maker-scaffold9483-snap-gene-0.34, augustus_masked-scaffold51-abinit-gene-3.1, augustus_masked-scaffold467-abinit-gene-0.3, maker-scaffold5421-snap-gene-0.47, augustus_masked-scaffold721-abinit-gene-0.2, maker-scaffold2745-augustus-gene-0.25, maker-scaffold6642-augustus-gene-0.35, maker-scaffold174-augustus-gene-0.28, maker-scaffold9975-snap-gene-0.52, maker-scaffold640-snap-gene-1.26, maker-scaffold1327-snap-gene-3.44, snap_masked-scaffold3423-abinit-gene-1.3, maker-scaffold4297-augustus-gene-0.32, snap_masked-scaffold3601-abinit-gene-0.18, maker-scaffold3668-snap-gene-1.51, maker-scaffold7279-augustus-gene-0.20, snap_masked-scaffold1630-abinit-gene-1.11, maker-scaffold5925-augustus-gene-0.20, maker-scaffold4337-snap-gene-0.42, maker-scaffold925-snap-gene-3.36, augustus_masked-scaffold7167-abinit-gene-1.0, maker-scaffold3279-augustus-gene-0.24, snap_masked-scaffold7458-abinit-gene-0.12,
maker-scaffold4320-augustus-gene-0.31, augustus_masked-scaffold1023-abinit-gene-0.3, maker-scaffold4414-snap-gene-1.5, maker-scaffold611-augustus-gene-0.16, maker-scaffold105-augustus-gene-4.47, maker-scaffold6829-snap-gene-0.44, augustus_masked-scaffold8336-abinit-gene-0.0, maker-scaffold4918-snap-gene-1.38, maker-scaffold2533-augustus-gene-0.23, augustus_masked-scaffold3223-abinit-gene-1.5, maker-scaffold10916-augustus-gene-0.32, maker-scaffold5709-snap-gene-0.41, maker-scaffold495-snap-gene-0.43, maker-scaffold991-augustus-gene-1.23, maker-scaffold18390-snap-gene-0.11, maker-scaffold5075-snap-gene-0.36, snap_masked-scaffold2913-abinit-gene-1.14, maker-scaffold10562-augustus-gene-0.8, maker-scaffold2745-snap-gene-1.13, maker-scaffold4585-snap-gene-1.48, maker-scaffold5617-augustus-gene-0.41, maker-scaffold2749-snap-gene-0.44, augustus_masked-scaffold5926-abinit-gene-1.6, maker-scaffold2264-snap-gene-0.52, maker-scaffold3250-snap-gene-0.36,
snap_masked-scaffold518-abinit-gene-0.15, maker-scaffold5752-snap-gene-0.24, maker-scaffold3141-augustus-gene-0.26, maker-scaffold1280-augustus-gene-0.30, maker-scaffold3513-augustus-gene-0.23, maker-scaffold3626-snap-gene-0.48, maker-scaffold1628-augustus-gene-1.49, maker-scaffold4744-augustus-gene-0.19, snap_masked-scaffold5062-abinit-gene-2.27, maker-scaffold287-augustus-gene-0.42, augustus_masked-scaffold5841-abinit-gene-2.10, maker-scaffold3698-snap-gene-0.23, maker-scaffold941-augustus-gene-1.29, maker-scaffold4438-augustus-gene-0.36, maker-scaffold1052-augustus-gene-0.35, maker-scaffold3601-augustus-gene-1.16, snap_masked-scaffold4406-abinit-gene-0.22, maker-scaffold445-snap-gene-1.33, maker-scaffold8886-snap-gene-0.25, maker-scaffold7463-snap-gene-0.24, maker-scaffold10471-snap-gene-0.28, snap_masked-scaffold12490-abinit-gene-0.22, maker-scaffold5973-snap-gene-1.18, maker-scaffold6246-augustus-gene-0.21, maker-scaffold988-snap-gene-1.48,
maker-scaffold2855-snap-gene-0.46, maker-scaffold2342-augustus-gene-0.26, maker-scaffold10896-augustus-gene-0.34, maker-scaffold1280-augustus-gene-0.33, maker-scaffold6666-snap-gene-0.12, maker-scaffold6231-snap-gene-0.35, maker-scaffold1984-augustus-gene-0.29, maker-scaffold2042-snap-gene-2.46, maker-scaffold2871-augustus-gene-1.42, snap_masked-scaffold1154-abinit-gene-0.12, maker-scaffold5695-augustus-gene-0.33, maker-scaffold8526-snap-gene-0.12, snap_masked-scaffold692-abinit-gene-1.13, maker-scaffold4363-snap-gene-0.17, maker-scaffold2616-snap-gene-3.31, maker-scaffold1934-augustus-gene-1.44, maker-scaffold6557-snap-gene-0.39, maker-scaffold3701-snap-gene-0.53, maker-scaffold1505-snap-gene-0.14, maker-scaffold1596-snap-gene-2.37, maker-scaffold4371-snap-gene-1.13, maker-scaffold3805-augustus-gene-0.28, augustus_masked-scaffold11358-abinit-gene-0.4, maker-scaffold3908-augustus-gene-1.31, maker-scaffold2703-augustus-gene-1.46,
maker-scaffold3483-augustus-gene-1.27, maker-scaffold869-augustus-gene-0.26, maker-scaffold8020-augustus-gene-0.20, maker-scaffold1421-augustus-gene-0.29, maker-scaffold6608-augustus-gene-0.14, maker-scaffold3234-snap-gene-0.59, snap_masked-scaffold3141-abinit-gene-0.11, maker-scaffold3223-augustus-gene-2.52, augustus_masked-scaffold10236-abinit-gene-1.2, maker-scaffold1272-augustus-gene-1.42, snap_masked-scaffold11367-abinit-gene-0.23, maker-scaffold8891-augustus-gene-0.28, augustus_masked-scaffold409-abinit-gene-2.7, maker-scaffold10611-snap-gene-1.13, maker-scaffold1082-augustus-gene-0.30, maker-scaffold1477-augustus-gene-1.36, maker-scaffold19172-snap-gene-0.3, augustus_masked-scaffold7073-abinit-gene-0.4, snap_masked-scaffold3223-abinit-gene-2.27, maker-scaffold4318-snap-gene-1.37, maker-scaffold8886-snap-gene-0.24, maker-scaffold7540-snap-gene-0.16, maker-scaffold2802-snap-gene-0.26, maker-scaffold387-snap-gene-1.30, maker-scaffold13588-augustus-gene-0.19,
maker-scaffold16494-snap-gene-0.17, augustus_masked-scaffold664-abinit-gene-3.8, maker-scaffold7167-augustus-gene-0.42, maker-scaffold6897-snap-gene-0.46, maker-scaffold2662-augustus-gene-1.36, maker-scaffold2847-augustus-gene-2.34, maker-scaffold17777-augustus-gene-0.3, maker-scaffold6083-snap-gene-0.21, maker-scaffold5277-snap-gene-0.30, augustus_masked-scaffold5486-abinit-gene-2.0, maker-scaffold1533-snap-gene-0.23, maker-scaffold10187-augustus-gene-0.37, maker-scaffold575-augustus-gene-0.20, augustus_masked-scaffold6345-abinit-gene-1.7, maker-scaffold383-augustus-gene-2.24, maker-scaffold562-augustus-gene-0.37, maker-scaffold2659-snap-gene-0.34, maker-scaffold9204-augustus-gene-0.15, maker-scaffold442-snap-gene-0.53, maker-scaffold9273-augustus-gene-0.23, maker-scaffold458-snap-gene-1.52, snap_masked-scaffold173-abinit-gene-0.16, maker-scaffold5486-snap-gene-0.41, maker-scaffold373-snap-gene-1.59, maker-scaffold173-snap-gene-0.28,
maker-scaffold170-augustus-gene-0.35, maker-scaffold18316-augustus-gene-0.4, maker-scaffold2842-snap-gene-0.5, maker-scaffold974-snap-gene-0.53, maker-scaffold2067-snap-gene-1.34, maker-scaffold1894-augustus-gene-1.31, snap_masked-scaffold5148-abinit-gene-0.10, snap_masked-scaffold2613-abinit-gene-0.8, maker-scaffold593-snap-gene-0.23, snap_masked-scaffold1974-abinit-gene-0.8, maker-scaffold1767-snap-gene-0.31, maker-scaffold1434-snap-gene-2.36, maker-scaffold629-augustus-gene-1.29, maker-scaffold6671-snap-gene-2.31, snap_masked-scaffold1937-abinit-gene-0.16, maker-scaffold9325-snap-gene-0.13, augustus_masked-scaffold6680-abinit-gene-0.3, maker-scaffold1327-augustus-gene-5.39, augustus_masked-scaffold2913-abinit-gene-0.2, maker-scaffold3400-snap-gene-1.37, maker-scaffold6383-augustus-gene-1.39, maker-scaffold6909-snap-gene-1.9, maker-scaffold2746-snap-gene-0.33, maker-scaffold100-augustus-gene-0.34, maker-scaffold4740-augustus-gene-0.20,
augustus_masked-scaffold4886-abinit-gene-0.0, maker-scaffold2371-snap-gene-0.42, maker-scaffold2854-augustus-gene-0.33, maker-scaffold4594-augustus-gene-0.30, maker-scaffold2031-snap-gene-0.42, snap_masked-scaffold7112-abinit-gene-0.11, maker-scaffold2580-augustus-gene-0.28, maker-scaffold2972-snap-gene-0.25, maker-scaffold547-augustus-gene-0.16, maker-scaffold6266-augustus-gene-0.25, maker-scaffold1984-augustus-gene-1.23, maker-scaffold2192-augustus-gene-1.32, maker-scaffold2309-augustus-gene-0.8, maker-scaffold58-snap-gene-0.50, maker-scaffold1056-augustus-gene-0.37, snap_masked-scaffold2400-abinit-gene-2.29, maker-scaffold3117-snap-gene-0.37, maker-scaffold4591-augustus-gene-0.41, augustus_masked-scaffold4569-abinit-gene-0.0, maker-scaffold3480-augustus-gene-0.28, maker-scaffold4802-snap-gene-0.53, maker-scaffold4339-snap-gene-0.44, maker-scaffold10273-augustus-gene-0.24, maker-scaffold5865-snap-gene-0.30, maker-scaffold9280-augustus-gene-0.18,
maker-scaffold1137-snap-gene-0.33, maker-scaffold2552-snap-gene-0.42, augustus_masked-scaffold2154-abinit-gene-0.2, maker-scaffold732-augustus-gene-0.22, augustus_masked-scaffold2312-abinit-gene-1.13, augustus_masked-scaffold1344-abinit-gene-0.8, maker-scaffold8404-augustus-gene-0.37, maker-scaffold242-augustus-gene-0.29, maker-scaffold2318-snap-gene-1.47, maker-scaffold504-augustus-gene-3.16, maker-scaffold5160-snap-gene-0.48, maker-scaffold11062-snap-gene-0.21, maker-scaffold143-snap-gene-0.24, augustus_masked-scaffold917-abinit-gene-0.8, snap_masked-scaffold4359-abinit-gene-2.15, maker-scaffold1420-snap-gene-0.35, snap_masked-C8486335-abinit-gene-0.1, maker-scaffold226-snap-gene-0.44, maker-scaffold10791-snap-gene-0.35, maker-scaffold19279-snap-gene-0.16, augustus_masked-scaffold4432-abinit-gene-0.2, maker-scaffold5018-snap-gene-1.43, augustus_masked-scaffold1853-abinit-gene-0.0, snap_masked-scaffold1984-abinit-gene-0.15, maker-scaffold2176-augustus-gene-1.38,
maker-scaffold7503-snap-gene-0.21, augustus_masked-scaffold1272-abinit-gene-0.3, maker-scaffold9246-augustus-gene-0.18, maker-scaffold3569-augustus-gene-1.28, augustus_masked-scaffold8753-abinit-gene-0.5, maker-scaffold848-augustus-gene-1.41, maker-scaffold10665-augustus-gene-0.10, maker-scaffold1979-augustus-gene-0.33, maker-scaffold1246-augustus-gene-0.33, augustus_masked-C8388647-abinit-gene-0.0, maker-scaffold895-augustus-gene-1.55, maker-scaffold5348-snap-gene-0.32, augustus_masked-scaffold8604-abinit-gene-0.4, maker-scaffold180-augustus-gene-0.29, maker-scaffold3063-augustus-gene-0.52, maker-scaffold8349-augustus-gene-0.20, maker-scaffold3135-snap-gene-0.28, maker-scaffold4519-snap-gene-1.50, maker-scaffold882-snap-gene-0.40, maker-scaffold5494-snap-gene-0.35, maker-scaffold6472-snap-gene-1.33, maker-scaffold3668-augustus-gene-1.48, maker-scaffold11-augustus-gene-1.28, maker-scaffold8193-augustus-gene-0.20, maker-scaffold2381-snap-gene-0.40,
maker-scaffold4766-augustus-gene-0.35, maker-scaffold5550-snap-gene-1.47, maker-scaffold1767-augustus-gene-1.31, maker-scaffold12196-snap-gene-0.34, maker-scaffold1832-augustus-gene-0.35, maker-scaffold1532-snap-gene-0.31, maker-scaffold5913-augustus-gene-1.40, maker-scaffold561-augustus-gene-0.19, maker-scaffold2966-augustus-gene-0.33, maker-scaffold5353-augustus-gene-0.25, maker-scaffold3405-augustus-gene-1.29, maker-scaffold1344-snap-gene-1.54, maker-scaffold9643-snap-gene-0.20, maker-scaffold1743-augustus-gene-1.26, augustus_masked-scaffold3412-abinit-gene-3.0, maker-scaffold7075-augustus-gene-0.20, augustus_masked-scaffold21551-abinit-gene-0.0, maker-scaffold9611-snap-gene-0.33, maker-scaffold6774-augustus-gene-0.30, maker-scaffold233-snap-gene-1.37, maker-scaffold588-augustus-gene-0.32, maker-scaffold390-augustus-gene-2.52, maker-scaffold4547-augustus-gene-1.29, maker-scaffold3705-augustus-gene-3.47, maker-scaffold2975-snap-gene-3.39,
maker-scaffold99-augustus-gene-2.37, maker-scaffold3548-augustus-gene-1.41, snap_masked-scaffold2578-abinit-gene-0.25, maker-scaffold3198-augustus-gene-0.15, maker-scaffold12179-snap-gene-0.18, maker-scaffold1700-snap-gene-0.37, maker-scaffold4449-snap-gene-0.33, maker-scaffold1654-snap-gene-0.36, maker-scaffold2649-augustus-gene-0.14, maker-scaffold2-snap-gene-2.38, maker-scaffold465-snap-gene-0.30, augustus_masked-scaffold3429-abinit-gene-0.1, maker-scaffold2551-snap-gene-0.36, maker-scaffold10045-augustus-gene-0.6, maker-scaffold155-snap-gene-0.41, maker-scaffold1750-snap-gene-1.40, augustus_masked-scaffold10362-abinit-gene-0.0, maker-scaffold1372-snap-gene-0.34, snap_masked-scaffold2053-abinit-gene-0.23, augustus_masked-scaffold966-abinit-gene-0.3, maker-scaffold5345-snap-gene-0.44, maker-scaffold4508-snap-gene-0.49, snap_masked-scaffold1297-abinit-gene-1.10, maker-scaffold4644-augustus-gene-1.38, maker-scaffold2262-augustus-gene-0.18,
augustus_masked-scaffold1245-abinit-gene-0.4, maker-scaffold10437-augustus-gene-0.20, maker-scaffold1247-snap-gene-0.17, maker-scaffold7608-snap-gene-0.36, maker-scaffold1400-snap-gene-0.44, augustus_masked-scaffold1127-abinit-gene-0.4, maker-scaffold2024-snap-gene-0.23, snap_masked-scaffold722-abinit-gene-0.12, maker-scaffold2454-augustus-gene-0.19, maker-scaffold815-augustus-gene-1.34, maker-scaffold5643-snap-gene-0.26, maker-scaffold4397-snap-gene-0.28, maker-scaffold2880-augustus-gene-0.30, maker-scaffold2476-snap-gene-2.15, maker-scaffold1355-snap-gene-0.43, maker-scaffold11168-snap-gene-0.3, maker-scaffold520-augustus-gene-1.42, maker-scaffold4349-augustus-gene-2.43, maker-scaffold806-snap-gene-1.46, maker-scaffold7608-snap-gene-0.41, maker-scaffold9503-snap-gene-0.12, maker-scaffold974-augustus-gene-1.32, snap_masked-scaffold3039-abinit-gene-0.19, augustus_masked-scaffold9568-abinit-gene-0.5, maker-scaffold3102-snap-gene-1.44,
maker-scaffold5388-augustus-gene-0.35, augustus_masked-scaffold19685-abinit-gene-0.0, maker-scaffold3400-augustus-gene-0.36, maker-scaffold740-snap-gene-1.32, maker-scaffold5780-augustus-gene-1.56, snap_masked-scaffold1309-abinit-gene-1.20, maker-scaffold1749-augustus-gene-1.32, maker-scaffold5861-snap-gene-0.49, snap_masked-scaffold2092-abinit-gene-0.22, maker-scaffold2466-augustus-gene-0.27, snap_masked-scaffold6059-abinit-gene-0.12, snap_masked-scaffold2176-abinit-gene-0.26, maker-scaffold3213-snap-gene-0.28, maker-scaffold5068-snap-gene-0.27, maker-scaffold260-snap-gene-1.14, maker-scaffold1029-snap-gene-0.31, augustus_masked-scaffold5160-abinit-gene-0.9, maker-scaffold2261-snap-gene-1.52, maker-scaffold5617-augustus-gene-0.45, augustus_masked-scaffold3389-abinit-gene-1.5, maker-scaffold2500-snap-gene-2.23, snap_masked-scaffold321-abinit-gene-0.8, maker-scaffold13848-snap-gene-0.11, maker-scaffold7243-augustus-gene-1.29, augustus_masked-scaffold5638-abinit-gene-0.11,
augustus_masked-scaffold1165-abinit-gene-0.6, snap_masked-scaffold5331-abinit-gene-0.10, maker-scaffold568-augustus-gene-0.40, maker-scaffold5816-augustus-gene-1.18, maker-scaffold1419-snap-gene-0.42, augustus_masked-scaffold2244-abinit-gene-4.6, maker-scaffold1502-augustus-gene-0.23, maker-scaffold7388-augustus-gene-0.59, maker-scaffold2274-augustus-gene-0.30, maker-scaffold1363-snap-gene-0.48, maker-scaffold2728-augustus-gene-0.16, maker-scaffold231-augustus-gene-2.43, maker-scaffold51-snap-gene-4.16, snap_masked-scaffold3591-abinit-gene-0.29, maker-scaffold2307-snap-gene-0.31, maker-scaffold2700-snap-gene-0.30, maker-scaffold3061-snap-gene-0.40, maker-scaffold1023-augustus-gene-1.20, maker-scaffold2528-snap-gene-1.51, snap_masked-scaffold2490-abinit-gene-0.26, maker-scaffold5912-augustus-gene-0.37, maker-scaffold4505-augustus-gene-0.29, maker-scaffold4924-augustus-gene-1.34, maker-scaffold7202-augustus-gene-0.29, maker-scaffold1814-snap-gene-0.52
